# Thiamine metabolism - Plasmodium yoelii
KEGG pathway pyo00730
Organism: Plasmodium yoelii (Eukaryotes > Protists > Alveolates > Apicomplexans)
The steps and any description are KEGG's general ones. This genome's genes are matched to them by orthology.
Class: Metabolism > Metabolism of cofactors and vitamins

Reactions
- Thiamine => Thiamin diphosphate. ATP + Thiamine <=> AMP + Thiamin diphosphate (R00619, EC 2.7.6.2). Catalysed by thiamine pyrophosphokinase: PY17X_0828500.
- Thiamin diphosphate => Thiamin triphosphate. Thiamin diphosphate + ADP <=> Thiamin triphosphate + AMP (R11319, EC 2.7.4.3). Catalysed by adenylate kinase: PY17X_1210400, PY17X_0717800, PY17X_0714100.
- D-Glyceraldehyde 3-phosphate + Pyruvate => 1-Deoxy-D-xylulose 5-phosphate. Pyruvate + D-Glyceraldehyde 3-phosphate <=> 1-Deoxy-D-xylulose 5-phosphate + CO2 (R05636, EC 2.2.1.7). Catalysed by 1-deoxy-D-xylulose-5-phosphate synthase: PY17X_1356100.
- [Enzyme]-cysteine + L-Cysteine => [Enzyme]-S-sulfanylcysteine. [Enzyme]-cysteine + L-Cysteine <=> [Enzyme]-S-sulfanylcysteine + L-Alanine (R07460, EC 2.8.1.7). Catalysed by cysteine desulfurase: PY17X_0212700.
